One subsystem of KBase model GCF_000015825.1, a genome-scale metabolic model of Methanoculleus marisnigri JR1: 3 reactions and 4 genes.
The model file names no subsystems; reactions are grouped by the subsystem or pathway that their identifiers have in BiGG, VMH, KEGG or MetaCyc, so a group may be only a fragment of its pathway.

- ATP + L-Tyrosine + L-Cysteine + 1-deoxy-D-xylulose5-phosphate -> H2O + CO2 + PPi + AMP + L-Alanine + 2 H+ + 4-Methyl-5--2-phosphoethyl-thiazole + 4-Hydroxy-benzylalcohol in the cytosol. thiazole phosphate synthesis, encoded by MEMAR_RS04315 and nifS [MEMAR_RS09445] and MEMAR_RS05120 and nifS [MEMAR_RS11995].
- S-Adenosyl-L-methionine + 2 H+ + Cobalt-precorrin 2 <-> S-Adenosyl-homocysteine + Cobalt-precorrin 3 in the cytosol. Cobalt-precorrin-2 C(20)-methyltransferase (EC 2.1.1.151), encoded by MEMAR_RS02475.
- S-Adenosyl-L-methionine + 2-Demethylmenaquinone 8 -> S-Adenosyl-homocysteine + H+ + Menaquinone 8 in the cytosol. S-adenosylmethione:2-demethylmenaquinone methyltransferase, no gene assigned.

Genes: MEMAR_RS04315, nifS, MEMAR_RS05120, MEMAR_RS02475

Subsystem: Cofactor and Prosthetic Group Biosynthesis